Histidine biosynthesis in Simplicispira suum SC1-8

Genome GCF_003008595.1 (Betaproteobacteria); 10 of 11 orthologous groups present.

- PrsA, Phosphoribosylpyrophosphate synthetase (COG0462; EC 2.7.6.1): C6571_RS03700 (WP_106445494.1, 324 aa), C6571_RS17085 (WP_106447756.1, 304 aa)
- HisG, ATP phosphoribosyltransferase (COG0040; EC 2.4.2.17): C6571_RS11360 (WP_106448194.1, 221 aa)
- HisI2, Phosphoribosyl-ATP pyrophosphohydrolase (COG0140; EC 3.6.1.31): C6571_RS11660 (WP_106446826.1, 131 aa)
- HisI1, Phosphoribosyl-AMP cyclohydrolase (COG0139; EC 3.5.4.19): C6571_RS11655 (WP_106446825.1, 129 aa)
- HisA, Phosphoribosylformimino-5-aminoimidazole carboxamide ribonucleotide (ProFAR) isomerase (COG0106; EC 5.3.1.16): C6571_RS11395 (WP_106446784.1, 246 aa)
- HisF, Imidazole glycerol-phosphate, synthase subunit (COG0107; EC 4.3.2.10): C6571_RS11505 (WP_106446803.1, 267 aa)
- HisH, Imidazole glycerol-phosphate synthase, glutamine amidotransferase subunit (COG0118; EC 4.3.2.10): C6571_RS11390 (WP_106446783.1, 222 aa)
- HisB2, Imidazole glycerol-phosphate dehydratase (COG0131; EC 4.2.1.19): C6571_RS11385 (WP_106446782.1, 207 aa)
- HisB1/GmhB, Histidinol phosphatase, HAD superfamily (COG0241; EC 3.1.3.15): C6571_RS09920 (WP_106446541.1, 197 aa)
- HisD, Histidinol dehydrogenase (COG0141; EC 1.1.1.23): C6571_RS11365 (WP_106446778.1, 440 aa)
Not found in this genome: HIS2 (COG1387)
